Lipoprotein biosynthesis (N-acyl transfer) in Pseudomonas laurylsulfatiphila

Class: Protein modification. Proteins placed by automatic annotation (unreviewed entries).

Member: apolipoprotein N-acyltransferase (EC 2.3.1.269). Genes: lnt (CD175_28155, A0A2S6FDK4)
  N-terminal S-1,2-diacyl-sn-glyceryl-L-cysteinyl-[lipoprotein] + a glycerophospholipid = N-acyl-S-1,2-diacyl-sn-glyceryl-L-cysteinyl-[lipoprotein] + a 2-acyl-sn-glycero-3-phospholipid + H(+) [RHEA:48228]
